Sulfur metabolism - Cronobacter dublinensis
KEGG pathway cdm00920
Organism: Cronobacter dublinensis (Prokaryotes > Bacteria > Enterobacteria > Cronobacter)
Genes are placed on KEGG's reference pathway by orthology. The organism may not use every step.
Class: Metabolism > Energy metabolism

Sulfur is an essential element for life and the metabolism of organic sulfur compounds plays an important role in the global sulfur cycle. Sulfur occurs in various oxidation states ranging from +6 in sulfate to -2 in sulfide (H2S). Sulfate reduction can occur in both an energy consuming assimilatory pathway and an energy producing dissimilatory pathway. The assimilatory pathway, which is found in a wide range of organisms, produces reduced sulfur compounds for the biosynthesis of S-containing amino acids and does not lead to direct excretion of sulfide. In the dissimilatory pathway, which is restricted to obligatory anaerobic bacterial and archaeal lineages, sulfate (or sulfur) is the terminal electron acceptor of the respiratory chain producing large quantities of inorganic sulfide. Both pathways start from the activation of sulfate by reaction with ATP to form adenylyl sulfate (APS). In the assimilatory pathway APS is converted to 3'-phosphoadenylyl sulfate (PAPS) and then reduced to sulfite, and sulfite is further reduced to sulfide by the assimilatory sulfite reductase. In the dissimilatory pathway APS is directly reduced to sulfite, and sulfite is further reduced to sulfide by the dissimilatory sulfite reductase. The capacity for oxidation of sulfur is quite widespread among bacteria and archaea, comprising phototrophs and chemolithoautotrophs. The SOX (sulfur-oxidation) system is a well-known sulfur oxidation pathway and is found in both photosynthetic and non-photosynthetic sulfur-oxidizing bacteria. Green sulfur bacteria and purple sulfur bacteria carry out anoxygenic photosynthesis with reduced sulfur compounds such as sulfide and elemental sulfur, as well as thiosulfate (in some species with the SOX system), as the electron donor for photoautotrophic growth. In some chemolithoautotrophic sulfur oxidizers (such as Thiobacillus denitrificans), it has been suggested that dissimilatory sulfur reduction enzymes operate in the reverse direction, forming a sulfur oxidation pathway from sulfite to APS and then to sulfate.

## Assimilatory sulfate reduction, sulfate => H2S (module M00176, complete in this genome)
1) Sulfate <=> Adenylyl sulfate. ATP + Sulfate <=> Diphosphate + Adenylyl sulfate (R00529, EC 2.7.7.4). Catalysed by sulfate adenylyltransferase subunit 1: cysN (AFK67_16440); sulfate adenylyltransferase subunit 2: AFK67_16445.
2) Adenylyl sulfate => 3'-Phosphoadenylyl sulfate. ATP + Adenylyl sulfate <=> ADP + 3'-Phosphoadenylyl sulfate (R00509, EC 2.7.1.25). Catalysed by adenylylsulfate kinase: AFK67_16435.
3) 3'-Phosphoadenylyl sulfate => Sulfite. Thioredoxin + 3'-Phosphoadenylyl sulfate <=> Thioredoxin disulfide + Sulfite + Adenosine 3',5'-bisphosphate (R02021, EC 1.8.4.8). Catalysed by phosphoadenosine phosphosulfate reductase: AFK67_16460.
4) Sulfite <=> Hydrogen sulfide. Hydrogen sulfide + 3 NADP+ + 3 H2O <=> Sulfite + 3 NADPH + 3 H+ (R00858, EC 1.8.1.2). Catalysed by sulfite reductase (NADPH) flavoprotein alpha-component: cysJ (AFK67_16470); sulfite reductase (NADPH) hemoprotein beta-component: AFK67_16465.

## Cysteine biosynthesis, serine => cysteine (module M00021, complete in this genome)
1) L-Serine => O-Acetyl-L-serine. L-Serine + Acetyl-CoA <=> O-Acetyl-L-serine + CoA (R00586, EC 2.3.1.30). Catalysed by serine O-acetyltransferase: cysE (AFK67_20120).
2) O-Acetyl-L-serine + Hydrogen sulfide => L-Cysteine. O-Acetyl-L-serine + Hydrogen sulfide <=> L-Cysteine + Acetate (R00897, EC 2.5.1.47). Catalysed by cysteine synthase: AFK67_14725, AFK67_05150.

## Further reactions
- 3'-Phosphoadenylyl sulfate => Adenylyl sulfate. 3'-Phosphoadenylyl sulfate + H2O <=> Adenylyl sulfate + Orthophosphate (R00508, EC 3.1.3.7). Catalysed by 3'(2'), 5'-bisphosphate nucleotidase: AFK67_17890.
- O-Succinyl-L-homoserine + Hydrogen sulfide => Succinate + L-Homocysteine. O-Succinyl-L-homoserine + Hydrogen sulfide <=> L-Homocysteine + Succinate (R01288, EC 2.5.1.48). Catalysed by cystathionine gamma-synthase: AFK67_01020.
- Dimethyl sulfoxide => Dimethyl sulfide. Dimethyl sulfide + Menaquinone + H2O <=> Dimethyl sulfoxide + Menaquinol (R09501, EC 1.8.5.3). Catalysed by anaerobic dimethyl sulfoxide reductase subunit A: AFK67_10215; anaerobic dimethyl sulfoxide reductase subunit B: AFK67_10220.
- Thiosulfate => Sulfite. Thiosulfate + Cyanide ion <=> Sulfite + Thiocyanate (R01931, EC 2.8.1.1). Catalysed by thiosulfate/3-mercaptopyruvate sulfurtransferase: sseA (AFK67_15165); thiosulfate sulfurtransferase: glpE (AFK67_19245).
- L-Homoserine => O-Succinyl-L-homoserine. Succinyl-CoA + L-Homoserine <=> CoA + O-Succinyl-L-homoserine (R01777, EC 2.3.1.46). Catalysed by homoserine O-succinyltransferase/O-acetyltransferase: AFK67_18620.
- Taurine => Sulfite. Taurine + 2-Oxoglutarate + Oxygen <=> Sulfite + Aminoacetaldehyde + Succinate + CO2 (R05320, EC 1.14.11.17). Catalysed by taurine dioxygenase: tauD (AFK67_04720).
- Alkanesulfonate => Sulfite. Alkanesulfonate + Reduced FMN + Oxygen <=> Aldehyde + FMN + Sulfite + H2O (R07210, EC 1.14.14.5). Catalysed by FMN reductase: AFK67_07365; alkanesulfonate monooxygenase: AFK67_07355.
- Methanesulfonic acid => Sulfite. Methanesulfonic acid + Reduced FMN + Oxygen <=> FMN + Sulfite + H2O + Formaldehyde (R10206, EC 1.14.14.34, 1.14.14.5). Catalysed by FMN reductase: AFK67_07365; alkanesulfonate monooxygenase: AFK67_07355.

## Other genes on the map
- AFK67_14770: thiosulfate transporter subunit [K02048]
- AFK67_20085: sulfate transporter subunit [K23163]
- AFK67_14765: sulfate/thiosulfate transporter subunit [K02046]
- cysW (AFK67_14760): sulfate/thiosulfate transporter permease subunit [K02047]
- AFK67_14755: sulfate/thiosulfate transporter subunit [K02045; EC 7.3.2.3]
- tauA (AFK67_04705): taurine ABC transporter substrate-binding protein [K15551]
- AFK67_04715: taurine transporter subunit [K15552]
- tauB (AFK67_04710): taurine transporter ATP-binding subunit [K10831; EC 7.6.2.7]
- AFK67_07360: alkanesulfonate transporter substrate-binding subunit [K15553]
- ssuC (AFK67_07350): alkanesulfonate transporter permease subunit [K15554]
- ssuB (AFK67_07345): aliphatic sulfonate ABC transporter ATP-binding protein [K15555; EC 7.6.2.14]

## Modules complete in this genome
- Cysteine biosynthesis, serine => cysteine (M00021)
- Assimilatory sulfate reduction, sulfate => H2S (M00176)
